XMP biosynthesis via de novo pathway in Bifidobacterium apri

Class: Purine metabolism. Proteins placed by automatic annotation (unreviewed entries).

Sub-pathway: XMP from IMP
Step 1 of 1: IMP dehydrogenase (EC 1.1.1.205). Genes: guaB (DSM100238_0472, A0A6A2VIF2)
  IMP + NAD(+) + H2O = XMP + NADH + H(+) [RHEA:11708]
